Organism: Carica papaya
Source: MapMan bin assignment (PLAZA 5.0)

Genes assigned to this bin (1):
- Cpa.g.sc112.42

MapMan bin: Cell cycle organisation > DNA replication > preinitiation > helicase loading factor (CDC6)
Identifier: 13.2.1.4
Parent bin: Cell cycle organisation > DNA replication > preinitiation
